# Photosynthesis > photophosphorylation > photosystem II > photosynthetic acclimation > acclimation factor activities > acclimation factor (APE)

Organism: Aegilops tauschii
Source: MapMan bin assignment (PLAZA 5.0)

Genes assigned to this bin (1):
- AET7Gv20733500

Identifier: 1.1.1.5.5.2
Parent bin: Photosynthesis > photophosphorylation > photosystem II > photosynthetic acclimation > acclimation factor activities
